A KEGG organism pathway
Organism: Sinorhizobium alkalisoli (Prokaryotes > Bacteria > Alphaproteobacteria > Sinorhizobium)
Projected from a reference pathway through KEGG orthologs, so not all of it need apply to this organism.

## Reaction sequence 1
1) Uracil <=> 5,6-Dihydrouracil. 5,6-Dihydrouracil + NAD+ <=> Uracil + NADH + H+ (R00977, EC 1.3.1.1). Catalysed by dihydropyrimidine dehydrogenase (NAD+) subunit PreT: EKH55_2498; dihydropyrimidine dehydrogenase (NAD+) subunit PreA: EKH55_2499.
2) 5,6-Dihydrouracil <=> 3-Ureidopropionate. 5,6-Dihydrouracil + H2O <=> 3-Ureidopropionate (R02269, EC 3.5.2.2). Catalysed by dihydropyrimidinase: EKH55_2507.
3) 3-Ureidopropionate <=> beta-Alanine. 3-Ureidopropionate + H2O <=> beta-Alanine + CO2 + Ammonia (R00905, EC 3.5.1.6). Catalysed by beta-ureidopropionase / N-carbamoyl-L-amino-acid hydrolase: EKH55_2506, EKH55_5850.
4) New starting compound: Thymine => (R)-5,6-Dihydrothymine. (R)-5,6-Dihydrothymine + NAD+ <=> Thymine + NADH + H+ (R11026, EC 1.3.1.1). Catalysed by dihydropyrimidine dehydrogenase (NAD+) subunit PreT: EKH55_2498; dihydropyrimidine dehydrogenase (NAD+) subunit PreA: EKH55_2499.
5) (R)-5,6-Dihydrothymine => (R)-3-Ureidoisobutyrate. (R)-5,6-Dihydrothymine + H2O <=> (R)-3-Ureidoisobutyrate (R03055, EC 3.5.2.2). Catalysed by dihydropyrimidinase: EKH55_2507.
6) (R)-3-Ureidoisobutyrate => (R)-3-Amino-2-methylpropanoate. (R)-3-Ureidoisobutyrate + H2O <=> (R)-3-Amino-2-methylpropanoate + CO2 + Ammonia (R04666, EC 3.5.1.6). Catalysed by beta-ureidopropionase / N-carbamoyl-L-amino-acid hydrolase: EKH55_2506, EKH55_5850.

## Further reactions
* Propenoyl-CoA <=> 3-Hydroxypropionyl-CoA. 3-Hydroxypropionyl-CoA <=> Propenoyl-CoA + H2O (R03045, EC 4.2.1.17). Catalysed by enoyl-CoA hydratase: EKH55_3613; 3-hydroxyacyl-CoA dehydrogenase / enoyl-CoA hydratase / 3-hydroxybutyryl-CoA epimerase: EKH55_0138.
* 3-Oxopropanoate => Acetyl-CoA. 3-Oxopropanoate + CoA + NAD+ <=> Acetyl-CoA + CO2 + NADH + H+ (R00705, EC 1.2.1.18, 1.2.1.27). Catalysed by malonate-semialdehyde dehydrogenase (acetylating) / methylmalonate-semialdehyde dehydrogenase: EKH55_0313.
* 3-Oxopropanoate => Acetyl-CoA. 3-Oxopropanoate + CoA + NADP+ <=> Acetyl-CoA + CO2 + NADPH + H+ (R00706, EC 1.2.1.18). Catalysed by malonate-semialdehyde dehydrogenase (acetylating) / methylmalonate-semialdehyde dehydrogenase: EKH55_0313.
* 3-Oxopropanoate <=> beta-Alanine. L-Alanine + 3-Oxopropanoate <=> Pyruvate + beta-Alanine (R00907, EC 2.6.1.18). Catalysed by beta-alanine--pyruvate transaminase: EKH55_2402, EKH55_3223.
* beta-Alanine <=> 3-Oxopropanoate. beta-Alanine + 2-Oxoglutarate <=> 3-Oxopropanoate + L-Glutamate (R00908, EC 2.6.1.19). Catalysed by 4-aminobutyrate aminotransferase: EKH55_5244.
* beta-Alanine => Pantothenate. ATP + (R)-Pantoate + beta-Alanine <=> AMP + Diphosphate + Pantothenate (R02473, EC 6.3.2.1). Catalysed by pantoate--beta-alanine ligase: EKH55_2157.
* Malonyl-CoA => Acetyl-CoA. Malonyl-CoA <=> Acetyl-CoA + CO2 (R00233, EC 4.1.1.9). Catalysed by malonyl-CoA decarboxylase: EKH55_4358.
* 3-Aminopropanal => beta-Alanine. 3-Aminopropanal + NAD+ + H2O <=> beta-Alanine + NADH + H+ (R00904, EC 1.2.1.3). Catalysed by aldehyde dehydrogenase (NAD+): EKH55_4248, EKH55_5022, EKH55_5306.
* 4-Aminobutyraldehyde => 4-Aminobutanoate. 4-Aminobutyraldehyde + NAD+ + H2O <=> 4-Aminobutanoate + NADH + H+ (R02549, EC 1.2.1.19, 1.2.1.3). Catalysed by aldehyde dehydrogenase (NAD+): EKH55_4248, EKH55_5022, EKH55_5306; aminobutyraldehyde dehydrogenase: EKH55_2252.
* 1,3-Diaminopropane => 3-Aminopropanal. 1,3-Diaminopropane + Oxygen + H2O <=> 3-Aminopropanal + Ammonia + Hydrogen peroxide (R03139, EC 1.4.3.21). Catalysed by primary-amine oxidase: EKH55_4867.

## Compounds on the reference map, across all species
Acetyl-CoA; L-Aspartate; Malonyl-CoA; beta-Alanine; Propanoyl-CoA; Uracil; L-Histidine; 3-Oxopropanoate; Spermidine; 4-Aminobutanoate; Malonate; Carnosine; 5,6-Dihydrouracil; 4-Aminobutyraldehyde; Spermine; Propynoate; Pantothenate; Propenoyl-CoA; 1,3-Diaminopropane; 3-Hydroxypropanoate; N-Acetyl-beta-alanine; beta-Alanyl-N(pi)-methyl-L-histidine; beta-Alanyl-CoA; 3-Ureidopropionate; D-4'-Phosphopantothenate; Quinolinate; beta-Alanyl-L-arginine; beta-Alanyl-L-lysine; 3-Aminopropanal; 3-Hydroxypropionyl-CoA; beta-Nitropropanoate; 3-Aminopropiononitrile

Name of this pathway: beta-Alanine metabolism - Sinorhizobium alkalisoli
KEGG pathway eak00410
Class: Metabolism > Metabolism of other amino acids

## Modules complete in this genome
* Pyrimidine degradation, uracil => beta-alanine, thymine => 3-aminoisobutanoate (M00046)

## Related pathways
* Fatty acid biosynthesis; Pyrimidine metabolism; Alanine, aspartate and glutamate metabolism; Arginine and proline metabolism; Cyanoamino acid metabolism; Propanoate metabolism; Pantothenate and CoA biosynthesis
